# Peroxisome - Thioploca ingrica
KEGG pathway tig04146
Organism: Thioploca ingrica (Prokaryotes > Bacteria > other Gammaproteobacteria > Thioploca)
Genes are placed on KEGG's reference pathway by orthology. The organism may not use every step.
Class: Cellular Processes > Transport and catabolism

Peroxisomes are essential organelles that play a key role in redox signalling and lipid homeostasis. They contribute to many crucial metabolic processes such as fatty acid oxidation, biosynthesis of ether lipids and free radical detoxification. The biogenesis of peroxisomes starts with the early peroxins PEX3, PEX16 and PEX19 and proceeds via several steps. The import of membrane proteins into peroxisomes needs PEX19 for recognition, targeting and insertion via docking at PEX3. Matrix proteins in the cytosol are recognized by peroxisomal targeting signals (PTS) and transported to the docking complex at the peroxisomal membrane. Peroxisomes' deficiencies lead to severe and often fatal inherited peroxisomal disorders (PD). PDs are usually classified in two groups. The first group is disorders of peroxisome biogenesis which include Zellweger syndrome, and the second group is single peroxisomal enzyme deficiencies.

## Genes
  THII_2646: AMP-dependent synthetase and ligase [K01897; EC 6.2.1.3]
  THII_1889: serine--pyruvate transaminase [K00830; EC 2.6.1.44, 2.6.1.45, 2.6.1.51]
  THII_3572: isocitrate dehydrogenase, NADP-dependent [K00031; EC 1.1.1.42]
  THII_1376: catalase [K03781; EC 1.11.1.6]
  THII_3180: superoxide dismutase [K04564; EC 1.15.1.1]
